Terpenoid backbone biosynthesis - Streptomyces aurantiacus
KEGG pathway sgm00900
Organism: Streptomyces aurantiacus (Prokaryotes > Bacteria > Actinomycetota > Streptomyces)
Genes are placed on KEGG's reference pathway by orthology. The organism may not use every step.
Class: Metabolism > Metabolism of terpenoids and polyketides

Terpenoids, also known as isoprenoids, are a large class of natural products consisting of isoprene (C5) units. There are two biosynthetic pathways, the mevalonate pathway and the non-mevalonate pathway or the MEP/DOXP pathway, for the terpenoid building blocks: isopentenyl diphosphate (IPP) and dimethylallyl diphosphate (DMAPP). The action of prenyltransferases then generates higher-order building blocks: geranyl diphosphate (GPP), farsenyl diphosphate (FPP), and geranylgeranyl diphosphate (GGPP), which are the precursors of monoterpenoids (C10), sesquiterpenoids (C15), and diterpenoids (C20), respectively. Condensation of these building blocks gives rise to the precursors of sterols (C30) and carotenoids (C40). The MEP/DOXP pathway is absent in higher animals and fungi, but in green plants the MEP/DOXP and mevalonate pathways co-exist in separate cellular compartments. The MEP/DOXP pathway, operating in the plastids, is responsible for the formation of essential oil monoterpenes and linalyl acetate, some sesquiterpenes, diterpenes, and carotenoids and phytol. The mevalonate pathway, operating in the cytosol, gives rise to triterpenes, sterols, and most sesquiterpenes.

C5 isoprenoid biosynthesis, non-mevalonate pathway (module M00096, complete in this genome):
1. D-Glyceraldehyde 3-phosphate + Pyruvate <=> 1-Deoxy-D-xylulose 5-phosphate. Pyruvate + D-Glyceraldehyde 3-phosphate <=> 1-Deoxy-D-xylulose 5-phosphate + CO2 (R05636, EC 2.2.1.7). Catalysed by 1-deoxy-D-xylulose-5-phosphate synthase: dxs1 (GCM10017557_11360), dxs2 (GCM10017557_18350).
2. 1-Deoxy-D-xylulose 5-phosphate => 2-C-Methyl-D-erythritol 4-phosphate. 2-C-Methyl-D-erythritol 4-phosphate + NADP+ <=> 1-Deoxy-D-xylulose 5-phosphate + NADPH + H+ (R05688, EC 1.1.1.267). Catalysed by 1-deoxy-D-xylulose-5-phosphate reductoisomerase: dxr (GCM10017557_21950).
3. 2-C-Methyl-D-erythritol 4-phosphate => 4-(Cytidine 5'-diphospho)-2-C-methyl-D-erythritol. 2-C-Methyl-D-erythritol 4-phosphate + CTP <=> 4-(Cytidine 5'-diphospho)-2-C-methyl-D-erythritol + Diphosphate (R05633, EC 2.7.7.60). Catalysed by 2-C-methyl-D-erythritol 4-phosphate cytidylyltransferase: ispD (GCM10017557_38140).
4. 4-(Cytidine 5'-diphospho)-2-C-methyl-D-erythritol => 2-Phospho-4-(cytidine 5'-diphospho)-2-C-methyl-D-erythritol. 4-(Cytidine 5'-diphospho)-2-C-methyl-D-erythritol + ATP <=> 2-Phospho-4-(cytidine 5'-diphospho)-2-C-methyl-D-erythritol + ADP (R05634, EC 2.7.1.148). Catalysed by 4-diphosphocytidyl-2-C-methyl-D-erythritol kinase: ispE (GCM10017557_32720).
5. 2-Phospho-4-(cytidine 5'-diphospho)-2-C-methyl-D-erythritol => 2-C-Methyl-D-erythritol 2,4-cyclodiphosphate. 2-Phospho-4-(cytidine 5'-diphospho)-2-C-methyl-D-erythritol <=> 2-C-Methyl-D-erythritol 2,4-cyclodiphosphate + CMP (R05637, EC 4.6.1.12). Catalysed by 2-C-methyl-D-erythritol 2,4-cyclodiphosphate synthase: ispF (GCM10017557_38130).
6. 2-C-Methyl-D-erythritol 2,4-cyclodiphosphate => 1-Hydroxy-2-methyl-2-butenyl 4-diphosphate. 2-C-Methyl-D-erythritol 2,4-cyclodiphosphate + 2 Reduced ferredoxin <=> 1-Hydroxy-2-methyl-2-butenyl 4-diphosphate + H2O + 2 Oxidized ferredoxin (R08689, EC 1.17.7.1). Catalysed by (E)-4-hydroxy-3-methylbut-2-enyl-diphosphate synthase: ispG2 (GCM10017557_11370), ispG2 (GCM10017557_21930). Alternatively: 1-Hydroxy-2-methyl-2-butenyl 4-diphosphate + H2O + Oxidized flavodoxin <=> 2-C-Methyl-D-erythritol 2,4-cyclodiphosphate + Reduced flavodoxin (R10859, EC 1.17.7.3). Catalysed by (E)-4-hydroxy-3-methylbut-2-enyl-diphosphate synthase: ispG2.
7. 1-Hydroxy-2-methyl-2-butenyl 4-diphosphate => Isopentenyl diphosphate. 1-Hydroxy-2-methyl-2-butenyl 4-diphosphate + 2 Reduced ferredoxin + 2 H+ <=> Isopentenyl diphosphate + 2 Oxidized ferredoxin + H2O (R05884, EC 1.17.7.4). Catalysed by 4-hydroxy-3-methylbut-2-en-1-yl diphosphate reductase: ispH (GCM10017557_28440).
8. Isopentenyl diphosphate <=> Dimethylallyl diphosphate (R01123, EC 5.3.3.2). Catalysed by isopentenyl-diphosphate Delta-isomerase: idi (GCM10017557_11530).

C10-C20 isoprenoid biosynthesis, bacteria (module M00364, complete in this genome):
1. Dimethylallyl diphosphate + Isopentenyl diphosphate => Geranyl diphosphate. Dimethylallyl diphosphate + Isopentenyl diphosphate <=> Diphosphate + Geranyl diphosphate (R01658, EC 2.5.1.1). Catalysed by geranylgeranyl diphosphate synthase, type I: GCM10017557_11410, GCM10017557_15370, GCM10017557_16040, GCM10017557_16760, GCM10017557_26400.
2. Geranyl diphosphate + Isopentenyl diphosphate => trans,trans-Farnesyl diphosphate. Geranyl diphosphate + Isopentenyl diphosphate <=> Diphosphate + trans,trans-Farnesyl diphosphate (R02003, EC 2.5.1.10). Catalysed by geranylgeranyl diphosphate synthase, type I: GCM10017557_11410, GCM10017557_15370, GCM10017557_16040, GCM10017557_16760, GCM10017557_26400.
3. trans,trans-Farnesyl diphosphate + Isopentenyl diphosphate => Geranylgeranyl diphosphate. trans,trans-Farnesyl diphosphate + Isopentenyl diphosphate <=> Diphosphate + Geranylgeranyl diphosphate (R02061, EC 2.5.1.29). Catalysed by geranylgeranyl diphosphate synthase, type I: GCM10017557_11410, GCM10017557_15370, GCM10017557_16040, GCM10017557_16760, GCM10017557_26400.

Further reactions:
  Acetyl-CoA <=> Acetoacetyl-CoA. 2 Acetyl-CoA <=> CoA + Acetoacetyl-CoA (R00238, EC 2.3.1.9). Catalysed by acetyl-CoA C-acetyltransferase: GCM10017557_11770, GCM10017557_25210, GCM10017557_32010, atoB (GCM10017557_76150).
  trans-Anhydromevalonate 5-phosphate => Isopentenyl phosphate. trans-Anhydromevalonate 5-phosphate <=> Isopentenyl phosphate + CO2 (R12895, EC 4.1.1.126). Catalysed by flavin prenyltransferase: ubiX (GCM10017557_47830).
  Geranyl diphosphate + Isopentenyl diphosphate => 2-cis,6-trans-Farnesyl diphosphate. Geranyl diphosphate + Isopentenyl diphosphate <=> 2-cis,6-trans-Farnesyl diphosphate + Diphosphate (R08528, EC 2.5.1.68). Catalysed by short-chain Z-isoprenyl diphosphate synthase: uppS (GCM10017557_28670).
  1-Hydroxy-2-methyl-2-butenyl 4-diphosphate => Dimethylallyl diphosphate. Dimethylallyl diphosphate + 2 Oxidized ferredoxin + H2O <=> 1-Hydroxy-2-methyl-2-butenyl 4-diphosphate + 2 Reduced ferredoxin + 2 H+ (R08210, EC 1.17.7.4). Catalysed by 4-hydroxy-3-methylbut-2-en-1-yl diphosphate reductase: ispH.
  trans,trans-Farnesyl diphosphate => di-trans,poly-cis-Undecaprenyl diphosphate. trans,trans-Farnesyl diphosphate + 8 Isopentenyl diphosphate <=> di-trans,poly-cis-Undecaprenyl diphosphate + 8 Diphosphate (R06447, EC 2.5.1.31). Catalysed by undecaprenyl diphosphate synthase: uppS1 (GCM10017557_56270).

Compounds on the reference map, across all species:
Pyruvate; Acetyl-CoA; D-Glyceraldehyde 3-phosphate; Isopentenyl diphosphate; Dimethylallyl diphosphate; Acetoacetyl-CoA; Geranyl diphosphate; Geranylgeranyl diphosphate; (S)-3-Hydroxy-3-methylglutaryl-CoA; (R)-Mevalonate; trans,trans-Farnesyl diphosphate; (R)-5-Phosphomevalonate; (2E,6E)-Farnesol; (R)-5-Diphosphomevalonate; all-trans-Hexaprenyl diphosphate; cis-1,4-Polyisoprene; 2-trans,6-trans-Farnesal; all-trans-Nonaprenyl diphosphate; all-trans-Octaprenyl diphosphate; all-trans-Heptaprenyl diphosphate; Protein C-terminal S-farnesyl-L-cysteine; di-trans,poly-cis-Undecaprenyl diphosphate; Protein C-terminal S-farnesyl-L-cysteine methyl ester; Phytyl diphosphate; ditrans,polycis-Polyprenyl diphosphate; Polyprenol; 2-C-Methyl-D-erythritol 4-phosphate; 4-(Cytidine 5'-diphospho)-2-C-methyl-D-erythritol; 2-Phospho-4-(cytidine 5'-diphospho)-2-C-methyl-D-erythritol; 1-Deoxy-D-xylulose 5-phosphate; 2-C-Methyl-D-erythritol 2,4-cyclodiphosphate; 1-Hydroxy-2-methyl-2-butenyl 4-diphosphate; Isoprene; 2-cis,6-trans-Farnesyl diphosphate; all-trans-Decaprenyl diphosphate; trans,octacis-Decaprenyl diphosphate; Farnesylcysteine; 2-cis,6-cis-Farnesyl diphosphate; tritrans,heptacis-Undecaprenyl diphosphate; trans,polycis-Polyprenyl diphosphate; S-Farnesyl protein; trans,trans-Farnesyl phosphate; Isopentenyl phosphate; (R)-Mevalonate 3-phosphate; (R)-Mevalonate 3,5-bisphosphate; trans-Anhydromevalonate 5-phosphate

Modules complete in this genome:
  C10-C20 isoprenoid biosynthesis, bacteria (M00364)
  C10-C20 isoprenoid biosynthesis, archaea (M00365)
  C5 isoprenoid biosynthesis, non-mevalonate pathway (M00096)

Related pathways:
  Glycolysis / Gluconeogenesis; Ubiquinone and other terpenoid-quinone biosynthesis; Cysteine and methionine metabolism; Carotenoid biosynthesis; Sesquiterpenoid and triterpenoid biosynthesis
